Protein biosynthesis > ribosome biogenesis > rRNA biosynthesis > rRNA processing factor (IRP1)
Lactuca sativa, MapMan bin assignment (PLAZA 5.0)

Identifier: 17.1.1.4
Parent bin: Protein biosynthesis > ribosome biogenesis > rRNA biosynthesis

Genes assigned to this bin (2):
- Lsat_1_v5_gn_8_162680
- Lsat_1_v5_gn_5_180640
